IMP biosynthesis via de novo pathway in Neorickettsia helminthoeca str. Oregon

Class: Purine metabolism. Proteins placed by automatic annotation (unreviewed entries).

Sub-pathway: IMP from 5-formamido-1-(5-phospho-D-ribosyl)imidazole-4-carboxamide
Step 1 of 1: IMP cyclohydrolase (EC 3.5.4.10); phosphoribosylaminoimidazolecarboxamide formyltransferase (EC 2.1.2.3). Genes: purH (NHE_0170, X5HL89)
  IMP + H2O = 5-formamido-1-(5-phospho-D-ribosyl)imidazole-4-carboxamide [RHEA:18445]
  (6R)-10-formyltetrahydrofolate + 5-amino-1-(5-phospho-beta-D-ribosyl)imidazole-4-carboxamide = 5-formamido-1-(5-phospho-D-ribosyl)imidazole-4-carboxamide + (6S)-5,6,7,8-tetrahydrofolate [RHEA:22192]

Sub-pathway: N(1)-(5-phospho-D-ribosyl)glycinamide from 5-phospho-alpha-D-ribose 1-diphosphate
Step 1 of 2: amidophosphoribosyltransferase (EC 2.4.2.14). Genes: purF (NHE_0177, X5GVQ1)
  5-phospho-beta-D-ribosylamine + L-glutamate + diphosphate = 5-phospho-alpha-D-ribose 1-diphosphate + L-glutamine + H2O [RHEA:14905]

Sub-pathway: N(2)-formyl-N(1)-(5-phospho-D-ribosyl)glycinamide from N(1)-(5-phospho-D-ribosyl)glycinamide (10-formyl THF route)
Step 1 of 1: phosphoribosylglycinamide formyltransferase 1 (EC 2.1.2.2). Genes: purN (NHE_0448, X5H3X0)
  N(1)-(5-phospho-beta-D-ribosyl)glycinamide + (6R)-10-formyltetrahydrofolate = N(2)-formyl-N(1)-(5-phospho-beta-D-ribosyl)glycinamide + (6S)-5,6,7,8-tetrahydrofolate + H(+) [RHEA:15053]

Sub-pathway: 5-amino-1-(5-phospho-D-ribosyl)imidazole from N(2)-formyl-N(1)-(5-phospho-D-ribosyl)glycinamide
Step 1 of 2: phosphoribosylformylglycinamidine synthase (EC 6.3.5.3). Genes: purL (NHE_0773, X5H547)
  N(2)-formyl-N(1)-(5-phospho-beta-D-ribosyl)glycinamide + L-glutamine + ATP + H2O = 2-formamido-N(1)-(5-O-phospho-beta-D-ribosyl)acetamidine + L-glutamate + ADP + phosphate + H(+) [RHEA:17129]
Step 2 of 2: phosphoribosylformylglycinamidine cyclo-ligase (EC 6.3.3.1). Genes: purM (NHE_0032, X5GVF7)
  2-formamido-N(1)-(5-O-phospho-beta-D-ribosyl)acetamidine + ATP = 5-amino-1-(5-phospho-beta-D-ribosyl)imidazole + ADP + phosphate + H(+) [RHEA:23032]

Sub-pathway: 5-amino-1-(5-phospho-D-ribosyl)imidazole-4-carboxylate from 5-amino-1-(5-phospho-D-ribosyl)imidazole (N5-CAIR route)
Step 1 of 2: 5-(carboxyamino)imidazole ribonucleotide synthase (EC 6.3.4.18). Genes: purK (NHE_0924, X5H575)
  5-amino-1-(5-phospho-beta-D-ribosyl)imidazole + hydrogencarbonate + ATP = 5-carboxyamino-1-(5-phospho-D-ribosyl)imidazole + ADP + phosphate + 2 H(+) [RHEA:19317]
Step 2 of 2: 5-(carboxyamino)imidazole ribonucleotide mutase (EC 5.4.99.18). Genes: purE (NHE_0215, X5HJD0)
  5-carboxyamino-1-(5-phospho-D-ribosyl)imidazole + H(+) = 5-amino-1-(5-phospho-D-ribosyl)imidazole-4-carboxylate [RHEA:13193]

Sub-pathway: 5-amino-1-(5-phospho-D-ribosyl)imidazole-4-carboxamide from 5-amino-1-(5-phospho-D-ribosyl)imidazole-4-carboxylate
Step 1 of 2: phosphoribosylaminoimidazolesuccinocarboxamide synthase (EC 6.3.2.6). Genes: purC (NHE_0812, X5HKX1)
  5-amino-1-(5-phospho-D-ribosyl)imidazole-4-carboxylate + L-aspartate + ATP = (2S)-2-[5-amino-1-(5-phospho-beta-D-ribosyl)imidazole-4-carboxamido]succinate + ADP + phosphate + 2 H(+) [RHEA:22628]
Step 2 of 2: adenylosuccinate lyase (EC 4.3.2.2). Genes: purB (NHE_0063, X5GVH8)
  (2S)-2-[5-amino-1-(5-phospho-beta-D-ribosyl)imidazole-4-carboxamido]succinate = 5-amino-1-(5-phospho-beta-D-ribosyl)imidazole-4-carboxamide + fumarate [RHEA:23920]
  N(6)-(1,2-dicarboxyethyl)-AMP = fumarate + AMP [RHEA:16853]

Not placed at a step:
Other members. Genes: purD (NHE_0881, X5HMS9)
